# Solute transport > carrier-mediated transport > ZIP family > metal cation transporter (ZIP13)

Organism: Oropetium thomaeum
Source: MapMan bin assignment (PLAZA 5.0)

Genes assigned to this bin (1):
- Ot_Chr5_g03500

Identifier: 24.2.11.2
Parent bin: Solute transport > carrier-mediated transport > ZIP family
